Regulon: 928995 targets
Species: Arabidopsis lyrata
Database: PlantRegMap
Method: promoter scan with the factor's binding motif, no further support

Genes with the motif in their promoter (500):
311624, 312521, 313821, 313871, 314235, 314711, 314878, 314930, 316714, 317933, 318888, 319144, 319176, 319208, 319672, 319763, 320841, 321431, 321902, 322277, 324008, 326904, 327243, 327471, 327595,
327776, 330218, 330295, 330573, 330989, 331859, 332011, 333980, 335636, 336533, 336782, 336955, 337408, 337771, 338250, 338397, 340538, 340907, 341139, 342808, 342926, 343019, 343582, 343665, 344050,
344590, 349542, 351756, 354208, 354795, 356158, 356912, 358487, 358820, 359032, 359227, 470141, 470256, 470396, 470535, 470689, 470704, 470714, 471045, 471246, 471499, 471741, 471774, 471840, 471987,
472044, 472226, 472333, 472484, 472536, 472549, 472551, 472892, 473114, 473486, 473621, 473681, 473807, 473855, 473890, 473896, 474123, 474140, 474535, 474997, 475014, 475260, 475419, 475991, 476164,
476224, 476250, 476520, 476812, 477286, 477399, 477906, 477952, 478009, 478227, 478314, 478455, 478681, 478834, 479127, 479245, 479417, 479742, 479810, 480040, 480108, 480197, 480365, 480602, 480999,
481185, 481273, 481399, 481515, 481526, 481582, 481721, 481887, 482072, 482088, 482636, 482732, 482883, 482892, 483120, 483215, 483239, 483318, 483871, 483963, 484092, 484193, 484429, 484430, 484572,
484619, 484689, 484807, 484901, 484968, 485205, 485244, 485305, 485308, 485414, 485438, 485697, 485775, 485933, 485955, 486050, 486090, 486243, 486463, 486536, 486999, 487172, 487383, 487402, 487492,
487579, 487621, 487623, 487703, 487711, 487853, 488128, 488130, 488161, 488237, 488404, 488470, 488650, 488833, 488958, 488983, 489110, 489120, 489241, 489502, 489606, 489650, 489749, 489785, 489818,
490084, 490095, 490313, 490539, 490588, 490589, 490673, 490685, 490695, 491006, 491040, 491063, 491084, 491144, 491487, 491757, 491807, 491907, 491956, 491970, 492036, 492076, 492161, 492193, 492536,
492580, 492590, 492913, 493188, 493357, 493378, 493389, 493497, 493616, 493822, 494218, 494329, 494350, 494496, 494829, 495156, 495499, 495609, 495644, 495855, 495856, 496492, 496605, 496726, 497072,
497083, 497314, 887593, 887596, 887637, 889734, 890387, 890477, 890556, 890648, 890923, 891028, 891277, 891337, 891573, 891646, 892225, 892672, 893998, 894085, 894136, 894377, 894395, 894745, 895088,
895126, 895403, 895753, 895846, 895931, 896627, 896927, 897075, 897210, 897581, 899187, 899744, 900077, 900126, 900239, 901671, 904144, 904498, 905145, 906020, 906268, 906742, 906919, 907121, 907155,
907564, 907782, 907971, 908853, 908997, 909949, 910344, 910676, 910750, 911640, 913155, 913428, 913493, 913552, 913716, 914231, 915188, 916105, 916126, 916272, 916358, 917024, 917291, 918941, 919674,
919812, 919825, 920137, 920497, 920637, 921122, 921555, 921560, 921665, 921865, 922091, 922126, 922273, 922541, 922550, 922759, 922931, 922973, 923168, 923590, 923591, 923752, 923914, 924354, 924468,
924612, 924627, 925267, 925641, 926419, 927178, 927850, 928124, 928480, 928513, 928570, 928694, 928695, 928709, 928910, 929032, 929111, 929437, 929883, 929884, 929965, 930123, 930912, 930973, 931085,
931152, 931218, 931248, 931281, 931398, 931413, 931432, 931537, 931551, 932059, 932172, 932271, 932315, 932673, 933334, 933387, 933609, 933629, 933646, 933650, 933746, 933767, 934048, 934100, 934179,
934966, 935057, 935267, 935521, 936462, 936809, 936810, 937361, 937458, 937502, 937505, 937568, 937728, 937743, 938102, 938126, 938186, 938564, 938606, 938873, 938905, 938912, 939096, 939173, 939193,
939278, 939402, 939405, 939738, 939797, 939849, 940071, 940072, 940104, 940278, 940380, 941471, 941740, 941786, 942413, 942782, 942861, 943075, 943218, 943396, 943665, 943715, 944190, 944342, 944394,
944399, 944436, 945124, 945230, 945520, 945554, 945676, 946905, 946934, 946935, 947182, 947386, 947434, 948062, 948115, 948377, 948432, 948499, 948697, 948818, 948844, 948854, 949060, 949061, 949113,
949137, 949407, 949566, 949594, 949683, 949937, 950092, 950114, 950279, 950373, 950541, 950547, 950941, 951076, 951505, 951957, 951991, 952012, 952037, 952061, 952062, 952219, 952385, 952437, 952635
